1737.6 (emmamglass/ProbioticsAndWomensHealth): Glyoxylate and dicarboxylate metabolism
Organism: Paraclostridium tenue
7 reactions and 12 genes.
The model file names no subsystems; reactions are grouped by the subsystem or pathway that their identifiers have in BiGG, VMH, KEGG or MetaCyc, so a group may be only a fragment of its pathway.
Gene identifiers with a prefix, such as roc:HF520_02570, appear to be sequence matches in KEGG and can belong to other species.

reaction | equation | compartment | EC | gene rule | PMID
2-Keto-4-Hydroxyglutaric Aldolase | 4-Hydroxy-2-oxoglutarate <-> Pyruvate + Glyoxalate | cytosol | 4.1.3.16, 4.1.3.42 | roc:HF520_02570 or cbl:CLK_3485 | -
(2S)-ethylmalonyl-CoA epimerase | Ethylmalonyl-CoA <-> (2R)-ethylmalonyl-CoA | cytosol | 5.1.99.1 | psor:RSJ16_06790 | -
Oxalate Decarboxylase | Oxalate + H+ -> CO2 + Formate | cytosol | 4.1.1.2 | eame:GXP68_12345 | -
Nad+ Oxidoreductase | NAD + Formate -> NADH + CO2 | cytosol | 1.17.1.9, 1.2.1.2 | psf:PSE_3730 or tos:Theos_1375 or npp:PP1Y_AT21369 | -
(S)-2-Hydroxy-Acid Oxidase | O2 + Glycolate -> H2O2 + Glyoxalate | cytosol | 1.1.3.15 | bts:Btus_1991 or psor:RSJ16_12220 | -
Aminomethyltransferase | NAD + Glycine + Tetrahydrofolate <-> NADH + CO2 + NH3 + 5-10-Methylenetetrahydrofolate | cytosol | 1.4.4.2, 1.8.1.4, 2.1.2.10 | psor:RSJ16_15705 or psor:RSJ16_15735 | -
CAT | 2 H2O2 -> 2 H2O + O2 | cytosol | 1.11.1.21, 1.11.1.6 | rsa:RSal33209_0845 | -

Genes: psf:PSE_3730, tos:Theos_1375, npp:PP1Y_AT21369, roc:HF520_02570, cbl:CLK_3485, psor:RSJ16_06790, eame:GXP68_12345, bts:Btus_1991, psor:RSJ16_12220, psor:RSJ16_15705, psor:RSJ16_15735, rsa:RSal33209_0845